EMBL GEMs Bacillus vireti DSM 15602: Transport, Outer Membrane
Organism: Bacillus vireti DSM 15602
15 reactions and 2 genes.
The model file names no subsystems; reactions are grouped by the subsystem or pathway that their identifiers have in BiGG, VMH, KEGG or MetaCyc, so a group may be only a fragment of its pathway.

1. Ketogluconate transport via diffusion  extracellular to periplasm (2DHGLCNtex)
   2-Dehydro-D-gluconate [extracellular space] <=> 2-Dehydro-D-gluconate [periplasm]

2. 3-methylbutanoic acid transport via diffusion (extracellular to periplasm) (3MBtex)
   3-Methylbutanoic acid [extracellular space] <=> 3-Methylbutanoic acid [periplasm]
   Genes: WP_034724427.1

3. 4-hydroxybenzaldehyde transport via diffusion (extracellular to periplasm) (4HBALDtex)
   4-Hydroxybenzaldehyde [extracellular space] <=> 4-Hydroxybenzaldehyde [periplasm]
   Genes: WP_034724427.1

4. 4-Hydroxybenzoate transport (extracellular) (4HBZtex)
   4-Hydroxybenzoate [extracellular space] <=> 4-Hydroxybenzoate [periplasm]
   Genes: WP_034724427.1

5. Adenosine transport via diffusion (extracellular to periplasm) (ADNtex)
   Adenosine [extracellular space] <=> Adenosine [periplasm]

6. Benzaldehyde transport via diffusion (Extra-organism to periplasm) (BZALtex)
   Benzaldehyde [periplasm] <=> Benzaldehyde [extracellular space]
   Genes: WP_034724427.1

7. Benzoate transport via diffusion (extracellular to periplasm) (BZtex)
   Benzoate [extracellular space] <=> Benzoate [periplasm]
   Genes: WP_034724427.1

8. Catechol transport via diffusion  extracellular to periplasm (CATECHOLtex)
   Catechol [extracellular space] <=> Catechol [periplasm]

9. Fe-enterobactin transport via ton system (extracellular) (FEENTERtonex)
   Fe-enterobactin [extracellular space] + H+ [periplasm] => H+ [cytosol] + Fe-enterobactin [periplasm]

10. Guanine transport via diffusion (extracellular to periplasm) (GUAtex)
   Guanine [extracellular space] <=> Guanine [periplasm]
   Genes: WP_034724427.1

11. 4-hydroxyphenylacetate transport via diffusion (extracellular to periplasm) (HPAtex)
   4-Hydroxyphenylacetate [extracellular space] <=> 4-Hydroxyphenylacetate [periplasm]
   Genes: WP_024027240.1

12. Nitrogen exchange, diffusion (extra-organism to periplasm) (N2tex)
   Nitrogen [extracellular space] <=> Nitrogen [periplasm]
   Genes: WP_034724427.1

13. Oxalate:Formate antiporter (extracellular to periplasm) (OXFOtex)
   Oxalate [extracellular space] <=> Oxalate [periplasm]
   Genes: WP_034724427.1

14. Protoheme transport irreversible out via diffusion (periplasm to extracellular) (PHEMEtiex)
   Protoheme [periplasm] => Protoheme [extracellular space]

15. Toluene  outer membrane porin transport (TOLtex)
   Toluene [extracellular space] <=> Toluene [periplasm]
   Genes: WP_034724427.1

Genes: WP_034724427.1, WP_024027240.1